EMBL GEMs Olleya marilimosa CAM030: Nucleotides and nucleic acids
Organism: Olleya marilimosa CAM030
4 reactions and 4 genes.
The model file names no subsystems; reactions are grouped by the subsystem or pathway that their identifiers have in BiGG, VMH, KEGG or MetaCyc, so a group may be only a fragment of its pathway.

reaction | equation | compartment | EC | gene rule | PMID
3NUCLE1: 3  nucleotidase  3  AMP | H2O + 3'-AMP => Adenosine + Phosphate | cytosol | 3.1.3.6 | M890_RS0101725 [WP_028281862_1] | -
ADADir: Deoxycytidine kinase | ATP + Deoxycytidine => ADP + DCMP + H+ | cytosol | 2.7.1.145, 2.7.1.213, 2.7.1.74 | M890_RS0110375 [WP_028283476_1] | -
DINSK: Deoxyinosine kinase | ATP + Deoxyinosine => ADP + DIMP | cytosol | - | folK [WP_028283449_1] | -
PRAIS_1: Phosphoribosylaminoimidazole synthetase | ATP + 2-(Formamido)-N1-(5-phospho-D-ribosyl)acetamidine => ADP + 5-amino-1-(5-phospho-D-ribosyl)imidazole + H+ + Phosphate | cytosol | 6.3.3.1 | M890_RS0106105 [WP_028282683_1] | -

Genes: M890_RS0101725, M890_RS0110375, folK, M890_RS0106105